Lipopolysaccharide biosynthesis in Vibrio alginolyticus NBRC 15630 = ATCC 17749

Class: Bacterial outer membrane biogenesis. Proteins placed by automatic annotation (unreviewed entries).

Member: 3-deoxy-8-phosphooctulonate synthase (EC 2.5.1.55). Genes: kdsA (N646_2899, A0A2I3CFX2)
  D-arabinose 5-phosphate + phosphoenolpyruvate + H2O = 3-deoxy-alpha-D-manno-2-octulosonate-8-phosphate + phosphate [RHEA:14053]
Member: Kdo2-lipid IVA acyltransferase (EC 2.3.1.241). Genes: lpxL (N646_0426, A0A2I3C096), lpxL (N646_1603, A0A2I3C9R6), lpxL (N646_2369, A0A2I3CDP7)
  an alpha-Kdo-(2->4)-alpha-Kdo-(2->6)-lipid IVA + a fatty acyl-[ACP] = an alpha-Kdo-(2->4)-alpha-Kdo-(2->6)-(acyl)-lipid IVA + holo-[ACP] [RHEA:69396]
Member: acyl-Kdo2-lipid IVA acyltransferase (EC 2.3.1.243). Genes: lpxM (N646_2398, A0A2I3CE53)
  an alpha-Kdo-(2->4)-alpha-Kdo-(2->6)-(acyl)-lipid IVA + a fatty acyl-[ACP] = an alpha-Kdo-(2->4)-alpha-Kdo-(2->6)-lipid A + holo-[ACP] [RHEA:69400]
